Pathway: Arginine and proline metabolism - Halobacillus shinanisalinarum
KEGG pathway hshi00330
Organism: Halobacillus shinanisalinarum (Prokaryotes > Bacteria > Bacilli > Halobacillus)
The steps and any description are KEGG's general ones. This genome's genes are matched to them by orthology.
Class: Metabolism > Amino acid metabolism

Polyamine biosynthesis, arginine => agmatine => putrescine => spermidine (module M00133, complete in this genome):
Step 1: L-Arginine => Agmatine. L-Arginine <=> Agmatine + CO2 (R00566, EC 4.1.1.19). Catalysed by arginine decarboxylase: MUO14_21985.
Step 2: Agmatine => Putrescine. Agmatine + H2O <=> Putrescine + Urea (R01157, EC 3.5.3.11). Catalysed by agmatinase: speB (MUO14_08735).
Step 3: New starting compound: S-Adenosyl-L-methionine => S-Adenosylmethioninamine. S-Adenosyl-L-methionine + H+ <=> S-Adenosylmethioninamine + CO2 (R00178, EC 4.1.1.50). Catalysed by S-adenosylmethionine decarboxylase: speD (MUO14_03805).
Step 4: S-Adenosylmethioninamine + Putrescine => Spermidine. S-Adenosylmethioninamine + Putrescine <=> 5'-Methylthioadenosine + Spermidine (R01920, EC 2.5.1.16). Catalysed by spermidine synthase: speE (MUO14_08740).

Proline metabolism (module M00972, complete in this genome):
Step 1: L-Ornithine <=> L-Glutamate 5-semialdehyde. L-Ornithine + 2-Oxoglutarate <=> L-Glutamate 5-semialdehyde + L-Glutamate (R00667, EC 2.6.1.13). Catalysed by ornithine--oxo-acid transaminase: MUO14_20700.
Step 2: L-Glutamate 5-semialdehyde <=> (S)-1-Pyrroline-5-carboxylate. L-Glutamate 5-semialdehyde <=> (S)-1-Pyrroline-5-carboxylate + H2O (R03314). Non-enzymatic.
Step 3: (S)-1-Pyrroline-5-carboxylate <=> L-Proline. L-Proline + NAD+ <=> (S)-1-Pyrroline-5-carboxylate + NADH + H+ (R01248, EC 1.5.1.2). Catalysed by pyrroline-5-carboxylate reductase: proC (MUO14_18825), proC (MUO14_19860). Alternatively: L-Proline + NADP+ <=> (S)-1-Pyrroline-5-carboxylate + NADPH + H+ (R01251, EC 1.5.1.2). Catalysed by pyrroline-5-carboxylate reductase: proC.
Step 4: L-Proline => (S)-1-Pyrroline-5-carboxylate. L-Proline + Quinone <=> (S)-1-Pyrroline-5-carboxylate + Hydroquinone (R01253, EC 1.5.5.2). Catalysed by proline dehydrogenase: MUO14_04770, MUO14_06705.

Proline biosynthesis, glutamate => proline (module M00015, complete in this genome):
Step 1: L-Glutamate => L-Glutamyl 5-phosphate. ATP + L-Glutamate <=> ADP + L-Glutamyl 5-phosphate (R00239, EC 2.7.2.11). Catalysed by glutamate 5-kinase: proB (MUO14_18830).
Step 2: L-Glutamyl 5-phosphate => L-Glutamate 5-semialdehyde. L-Glutamate 5-semialdehyde + Orthophosphate + NADP+ <=> L-Glutamyl 5-phosphate + NADPH + H+ (R03313, EC 1.2.1.41). Catalysed by glutamate-5-semialdehyde dehydrogenase: MUO14_18835.
Step 3: L-Glutamate 5-semialdehyde <=> (S)-1-Pyrroline-5-carboxylate. L-Glutamate 5-semialdehyde <=> (S)-1-Pyrroline-5-carboxylate + H2O (R03314). Non-enzymatic.
Step 4: (S)-1-Pyrroline-5-carboxylate <=> L-Proline. Reaction R01251 (proC), as in step 3 of module M00972.

GABA biosynthesis, eukaryotes, putrescine => GABA (module M00135, partly present):
Step 1: Putrescine => N-Acetylputrescine. Reaction R01156. No gene is listed for this step.
Step 2: N-Acetylputrescine => N4-Acetylaminobutanal. N-Acetylputrescine + H2O + Oxygen <=> N4-Acetylaminobutanal + Ammonia + Hydrogen peroxide (R04025, EC 1.4.3.4). Catalysed by monoamine oxidase: MUO14_21655.
Step 3: N4-Acetylaminobutanal => 4-Acetamidobutanoate. N4-Acetylaminobutanal + NAD+ + H2O <=> 4-Acetamidobutanoate + NADH + H+ (R05050, EC 1.2.1.3). Catalysed by aldehyde dehydrogenase (NAD+): MUO14_01250, MUO14_07530, MUO14_08815, MUO14_16755, MUO14_17645, MUO14_18615.
Step 4: 4-Acetamidobutanoate => 4-Aminobutanoate. Reaction R01987. No gene is listed for this step.

Further reactions:
- L-Glutamate 5-semialdehyde => L-Glutamate. L-Glutamate 5-semialdehyde + NADP+ + H2O <=> L-Glutamate + NADPH + H+ (R13148, EC 1.2.1.88). Catalysed by 1-pyrroline-5-carboxylate dehydrogenase: pruA (MUO14_06700), pruA (MUO14_16160).
- L-Arginine => L-Ornithine. L-Arginine + H2O <=> L-Ornithine + Urea (R00551, EC 3.5.3.1). Catalysed by arginase: rocF (MUO14_13415).
- N(omega)-Hydroxyarginine => Nitric oxide. 2 N(omega)-Hydroxyarginine + Reduced flavodoxin + 2 Oxygen <=> 2 L-Citrulline + 2 Nitric oxide + Oxidized flavodoxin + 2 H2O (R11713, EC 1.14.14.47). Catalysed by nitric-oxide synthase, bacterial: MUO14_14480.
- 4-Guanidinobutanamide => 4-Guanidinobutanoate. 4-Guanidinobutanamide + H2O <=> 4-Guanidinobutanoate + Ammonia (R03180, EC 3.5.1.4). Catalysed by amidase: MUO14_05780, MUO14_17785.
- L-Arginine => N(omega)-Hydroxyarginine. 2 L-Arginine + 2 Reduced flavodoxin + 2 Oxygen <=> 2 N(omega)-Hydroxyarginine + 2 Oxidized flavodoxin + 2 H2O (R11712, EC 1.14.14.47). Catalysed by nitric-oxide synthase, bacterial: MUO14_14480.
- Agmatine => N-Carbamoylputrescine. Agmatine + H2O <=> N-Carbamoylputrescine + Ammonia (R01416, EC 3.5.3.12). Catalysed by agmatine deiminase: aguA (MUO14_16775).
- 4-Aminobutyraldehyde => 4-Aminobutanoate. 4-Aminobutyraldehyde + NADP+ + H2O <=> 4-Aminobutanoate + NADPH + H+ (R01986, EC 1.2.1.3). Catalysed by aldehyde dehydrogenase (NAD+): MUO14_01250, MUO14_07530, MUO14_08815, MUO14_16755, MUO14_17645, MUO14_18615.
- 4-Aminobutyraldehyde => 4-Aminobutanoate. 4-Aminobutyraldehyde + NAD+ + H2O <=> 4-Aminobutanoate + NADH + H+ (R02549, EC 1.2.1.3). Catalysed by aldehyde dehydrogenase (NAD+): MUO14_01250, MUO14_07530, MUO14_08815, MUO14_16755, MUO14_17645, MUO14_18615.
- Creatinine => N-Methylhydantoin. Creatinine + H2O <=> N-Methylhydantoin + Ammonia (R02922, EC 3.5.4.21). Catalysed by cytosine/creatinine deaminase: codA (MUO14_21145).
- N-Methylhydantoin <=> N-Carbamoylsarcosine. ATP + N-Methylhydantoin + 2 H2O <=> ADP + Orthophosphate + N-Carbamoylsarcosine (R03187, EC 3.5.2.14). Catalysed by N-methylhydantoinase B: MUO14_17925.
- L-Glutamate 5-semialdehyde => L-Glutamate. L-Glutamate 5-semialdehyde + NAD+ + H2O <=> L-Glutamate + NADH + H+ (R00245, EC 1.2.1.88). Catalysed by 1-pyrroline-5-carboxylate dehydrogenase: pruA.
- (S)-1-Pyrroline-5-carboxylate => L-Glutamate. (S)-1-Pyrroline-5-carboxylate + NAD+ + 2 H2O <=> L-Glutamate + NADH + H+ (R00707, EC 1.2.1.88). Catalysed by 1-pyrroline-5-carboxylate dehydrogenase: pruA.
- L-1-Pyrroline-3-hydroxy-5-carboxylate => Hydroxyproline. Hydroxyproline + NAD+ <=> L-1-Pyrroline-3-hydroxy-5-carboxylate + NADH + H+ (R03291, EC 1.5.1.2). Catalysed by pyrroline-5-carboxylate reductase: proC.
- L-1-Pyrroline-3-hydroxy-5-carboxylate => Hydroxyproline. Hydroxyproline + NADP+ <=> L-1-Pyrroline-3-hydroxy-5-carboxylate + NADPH + H+ (R03293, EC 1.5.1.2). Catalysed by pyrroline-5-carboxylate reductase: proC.
- L-4-Hydroxyglutamate semialdehyde => L-erythro-4-Hydroxyglutamate. L-erythro-4-Hydroxyglutamate + NADH + H+ <=> L-4-Hydroxyglutamate semialdehyde + NAD+ + H2O (R05051, EC 1.2.1.88). Catalysed by 1-pyrroline-5-carboxylate dehydrogenase: pruA.
- L-erythro-4-Hydroxyglutamate => (4R)-4-Hydroxy-2-oxoglutarate. L-erythro-4-Hydroxyglutamate + 2-Oxoglutarate <=> (4R)-4-Hydroxy-2-oxoglutarate + L-Glutamate (R05052, EC 2.6.1.1). Catalysed by aspartate aminotransferase: MUO14_00650.
- L-erythro-4-Hydroxyglutamate => (4R)-4-Hydroxy-2-oxoglutarate. D-Aspartate + (4R)-4-Hydroxy-2-oxoglutarate <=> Oxaloacetate + L-erythro-4-Hydroxyglutamate (R05053, EC 2.6.1.21). Catalysed by D-alanine transaminase: dat (MUO14_20030).
- L-1-Pyrroline-3-hydroxy-5-carboxylate => L-erythro-4-Hydroxyglutamate. L-1-Pyrroline-3-hydroxy-5-carboxylate + NAD+ + 2 H2O <=> L-erythro-4-Hydroxyglutamate + NADH + H+ (R04444, EC 1.2.1.88). Catalysed by 1-pyrroline-5-carboxylate dehydrogenase: pruA.
- L-1-Pyrroline-3-hydroxy-5-carboxylate => L-erythro-4-Hydroxyglutamate. L-1-Pyrroline-3-hydroxy-5-carboxylate + NADP+ + 2 H2O <=> L-erythro-4-Hydroxyglutamate + NADPH + H+ (R04445, EC 1.2.1.88). Catalysed by 1-pyrroline-5-carboxylate dehydrogenase: pruA.
- L-Proline <=> D-Proline (R01255, EC 5.1.1.4). Catalysed by proline racemase: MUO14_07550.
- Peptide => L-Proline. Peptide + H2O <=> L-Proline + Peptide (R00135, EC 3.4.11.5). Catalysed by proline iminopeptidase: MUO14_10655.

Modules complete in this genome:
- Polyamine biosynthesis, arginine => agmatine => putrescine => spermidine (M00133)
- Proline biosynthesis, glutamate => proline (M00015)
- Proline degradation, proline => glutamate (M00970)
- Proline metabolism (M00972)
